EMBL GEMs Solemya velesiana gill symbiont: Folate Metabolism
Organism: Solemya velesiana gill symbiont
10 reactions and 8 genes.
The model file names no subsystems; reactions are grouped by the subsystem or pathway that their identifiers have in BiGG, VMH, KEGG or MetaCyc, so a group may be only a fragment of its pathway.

1. Dihydrofolate reductase
   7,8-Dihydrofolate + Nicotinamide adenine dinucleotide phosphate <=> Nicotinamide adenine dinucleotide phosphate - reduced + Folate  (cytosol)
   Genes: WP_078484739.1

2. Glycolaldehyde dehydrogenase, EC 1.2.1.21
   Glycolaldehyde + H2O + Nicotinamide adenine dinucleotide => Glycolate + 2 H+ + Nicotinamide adenine dinucleotide - reduced  (cytosol)

3. Glycine Cleavage System, EC 2.1.2.10
   Glycine + Nicotinamide adenine dinucleotide + 5,6,7,8-Tetrahydrofolate => CO2 + 5,10-Methylenetetrahydrofolate + Nicotinamide adenine dinucleotide - reduced + Ammonium  (cytosol)

4. Methylenetetrahydrofolate dehydrogenase (NADP), EC 1.5.1.5
   5,10-Methylenetetrahydrofolate + Nicotinamide adenine dinucleotide phosphate <=> 5,10-Methenyltetrahydrofolate + Nicotinamide adenine dinucleotide phosphate - reduced  (cytosol)
   Genes: WP_078483246.1

5. Methenyltetrahydrofolate cyclohydrolase, EC 3.5.4.9
   H2O + 5,10-Methenyltetrahydrofolate <=> 10-Formyltetrahydrofolate + H+  (cytosol)
   Genes: WP_078483246.1

6. Tetrahydrofolate aminomethyltransferase, EC 2.1.2.10
   H2O + 5,10-Methenyltetrahydrofolate => 5-Formyltetrahydrofolate + H+  (cytosol)
   Genes: WP_078484709.1

7. Aminomethyltransferase, EC 2.1.2.10
   5-Formyltetrahydrofolate + H+ => H2O + 5,10-Methenyltetrahydrofolate  (cytosol)
   Genes: WP_078484191.1

8. 5 10 methylenetetrahydrofolatereductase  NADPH, EC 1.5.1.20
   2 H+ + 5,10-Methylenetetrahydrofolate + Nicotinamide adenine dinucleotide phosphate - reduced => 5-Methyltetrahydrofolate + Nicotinamide adenine dinucleotide phosphate  (cytosol)
   Genes: WP_078482365.1

9. 2-amino-4-hydroxy-6-hydroxymethyldihydropteridine diphosphokinase
   ATP + 2 Amino 4 hydroxy 6 hydroxymethyl 7 8 dihydropteridine => AMP + H+ + 2 Amino 4 hydroxy 6 hydroxymethyl 7 8 dihydropteridine diphosphate  (cytosol)
   Genes: WP_078482434.1 or WP_078484046.1

10. Dihydropteroate synthase, EC 2.5.1.15
   4-Aminobenzoate + 2 Amino 4 hydroxy 6 hydroxymethyl 7 8 dihydropteridine diphosphate => Dihydropteroate + Diphosphate  (cytosol)
   Genes: WP_078482526.1

Genes: WP_078484739.1, WP_078482526.1, WP_078484191.1, WP_078482434.1, WP_078484046.1, WP_078483246.1, WP_078482365.1, WP_078484709.1